beta-alanine degradation II in Hypericibacter adhaerens
Subsystem of Hypericibacter-adhaerens (paromita98/RECONSTRUCTION-OF-GENOME-SCALE-METABOLIC-MODEL), a genome-scale metabolic model of Hypericibacter adhaerens. It holds 5 reactions and 8 genes.

reaction | equation | compartment | EC | gene rule | PMID
3-Oxopropanoate:NAD+ oxidoreductase (decarboxylating, CoA-acetylating) | NAD + CoA + 3-Oxopropanoate -> CO2 + NADH + Acetyl-CoA | cytosol | 1.2.1.18 | NZ_CP042582_1_1453642_1452203 | -
3-Oxopropanoate:NADP+ oxidoreductase (decarboxylating, CoA-acetylating) | NADP + CoA + 3-Oxopropanoate -> CO2 + NADPH + Acetyl-CoA | cytosol | 1.2.1.18 | NZ_CP042582_1_1453642_1452203 | -
3-oxopropanoate:NADP+ oxidoreductase (CoA-malonylating) | NADP + CoA + 3-Oxopropanoate <-> H+ + NADPH + Malonyl-CoA | cytosol | 1.2.1.18 | NZ_CP042582_1_1453642_1452203 | -
L-Alanine:3-oxopropanoate aminotransferase | L-Alanine + 3-Oxopropanoate <-> Pyruvate + beta-Alanine | cytosol | 2.6.1.18 | NZ_CP042582_1_1344838_1346121 or NZ_CP042582_1_2061379_2060078 or NZ_CP042582_1_2664959_2666338 or NZ_CP042582_1_3052807_3054156 or NZ_CP042582_1_3054209_3055579 or NZ_CP042582_1_4176602_4177951 or NZ_CP042582_1_4968118_4969377 | -
L-Alanine:3-oxopropanoate aminotransferase | L-Alanine + 3-Oxo-2-methylpropanoate <-> Pyruvate + L-3-Amino-isobutyrate | cytosol | 2.6.1.18 | NZ_CP042582_1_1344838_1346121 or NZ_CP042582_1_2061379_2060078 or NZ_CP042582_1_2664959_2666338 or NZ_CP042582_1_3052807_3054156 or NZ_CP042582_1_3054209_3055579 or NZ_CP042582_1_4176602_4177951 or NZ_CP042582_1_4968118_4969377 | -

Genes: NZ_CP042582_1_1453642_1452203, NZ_CP042582_1_1344838_1346121, NZ_CP042582_1_2061379_2060078, NZ_CP042582_1_2664959_2666338, NZ_CP042582_1_3052807_3054156, NZ_CP042582_1_3054209_3055579, NZ_CP042582_1_4176602_4177951, NZ_CP042582_1_4968118_4969377